FMN biosynthesis in Chryseolinea serpens

Class: Cofactor biosynthesis. Proteins placed by automatic annotation (unreviewed entries).

Sub-pathway: FMN from riboflavin (ATP route)
Step 1 of 1: riboflavin kinase (EC 2.7.1.26); FAD synthase (EC 2.7.7.2). Genes: SAMN04488109_0023 (A0A1M5JF55)
  riboflavin + ATP = FMN + ADP + H(+) [RHEA:14357]
  FMN + ATP + H(+) = FAD + diphosphate [RHEA:17237]
